Organism: Methylobacterium radiodurans. Proteins placed by automatic annotation (unreviewed entries).

Member: ethanolamine ammonia-lyase (EC 4.3.1.7). Genes: eutB (DK427_16265, A0A2U8VTI8), eutC (DK427_16270, A0A2U8VTQ6)
  ethanolamine = acetaldehyde + NH4(+) [RHEA:15313]

Pathway: ethanolamine degradation (amine and polyamine degradation) in Methylobacterium radiodurans.
